CDP-diacylglycerol biosynthesis in Plenodomus tracheiphilus IPT5

Class: Phospholipid metabolism. Proteins placed by automatic annotation (unreviewed entries).

Sub-pathway: CDP-diacylglycerol from sn-glycerol 3-phosphate
Step 3 of 3: phosphatidate cytidylyltransferase (EC 2.7.7.41). Genes: T440DRAFT_473502 (A0A6A7AMB7)
  a 1,2-diacyl-sn-glycero-3-phosphate + CTP + H(+) = a CDP-1,2-diacyl-sn-glycerol + diphosphate [RHEA:16229]

Not placed at a step:
Other members. Genes: T440DRAFT_451586 (A0A6A7B694)
